Pathway: Fructose and mannose metabolism - Methylosinus trichosporium
KEGG pathway mtw00051
Organism: Methylosinus trichosporium (Prokaryotes > Bacteria > Alphaproteobacteria > Methylosinus)
Derived from the reference map by orthology, which does not show that the pathway is active here.
Class: Metabolism > Carbohydrate metabolism

GDP-Man biosynthesis, Fru-6P => GDP-Man (module M01000, complete in this genome)
Step 1: D-Fructose 6-phosphate <=> D-Mannose 6-phosphate. D-Mannose 6-phosphate <=> D-Fructose 6-phosphate (R00772, EC 5.3.1.8). Catalysed by mannose-1-phosphate guanylyltransferase / mannose-6-phosphate isomerase: CQW49_21100.
Step 2: D-Mannose 6-phosphate <=> D-Mannose 1-phosphate (R01818, EC 5.4.2.8). Catalysed by phosphomannomutase / phosphoglucomutase: CQW49_16590.
Step 3: D-Mannose 1-phosphate => GDP-mannose. GTP + D-Mannose 1-phosphate <=> Diphosphate + GDP-mannose (R00885, EC 2.7.7.13). Catalysed by mannose-1-phosphate guanylyltransferase / mannose-6-phosphate isomerase: CQW49_21100.

GDP-D-Rha biosynthesis, GDP-Man => GDP-D-Rha (module M01018, complete in this genome)
Step 1: GDP-mannose => GDP-4-dehydro-6-deoxy-D-mannose. GDP-mannose <=> GDP-4-dehydro-6-deoxy-D-mannose + H2O (R00888, EC 4.2.1.47). Catalysed by GDPmannose 4,6-dehydratase: gmd (CQW49_16725).
Step 2: GDP-4-dehydro-6-deoxy-D-mannose <=> GDP-6-deoxy-D-mannose. GDP-6-deoxy-D-mannose + NAD+ <=> GDP-4-dehydro-6-deoxy-D-mannose + NADH + H+ (R03397, EC 1.1.1.281). Catalysed by GDP-4-dehydro-6-deoxy-D-mannose reductase: CQW49_16720. Alternatively: GDP-6-deoxy-D-mannose + NADP+ <=> GDP-4-dehydro-6-deoxy-D-mannose + NADPH + H+ (R03399, EC 1.1.1.281). Catalysed by GDP-4-dehydro-6-deoxy-D-mannose reductase: CQW49_16720.

Further reactions
  GDP-4-dehydro-6-deoxy-D-mannose => GDP-L-fucose. GDP-L-fucose + NADP+ <=> GDP-4-dehydro-6-deoxy-D-mannose + NADPH + H+ (R05692, EC 1.1.1.271). Catalysed by GDP-L-fucose synthase: CQW49_14215.
  D-Fructose => D-Fructose 6-phosphate. ATP + D-Fructose <=> ADP + D-Fructose 6-phosphate (R00760, EC 2.7.1.4). Catalysed by fructokinase: CQW49_15360.
  D-Fructose 6-phosphate => D-Fructose 1,6-bisphosphate. ATP + D-Fructose 6-phosphate <=> ADP + D-Fructose 1,6-bisphosphate (R00756, EC 2.7.1.11). Catalysed by ATP-dependent phosphofructokinase / diphosphate-dependent phosphofructokinase: CQW49_16115.
  D-Fructose 1,6-bisphosphate => D-Fructose 6-phosphate. D-Fructose 1,6-bisphosphate + H2O <=> D-Fructose 6-phosphate + Orthophosphate (R00762, EC 3.1.3.11). Catalysed by fructose-1,6-bisphosphatase II / sedoheptulose-1,7-bisphosphatase: glpX (CQW49_20760).
  D-Fructose 6-phosphate <=> D-Fructose 1,6-bisphosphate. Diphosphate + D-Fructose 6-phosphate <=> Orthophosphate + D-Fructose 1,6-bisphosphate (R00764, EC 2.7.1.90). Catalysed by ATP-dependent phosphofructokinase / diphosphate-dependent phosphofructokinase: CQW49_16115.
  D-Fructose 1,6-bisphosphate <=> D-Glyceraldehyde 3-phosphate. D-Fructose 1,6-bisphosphate <=> Glycerone phosphate + D-Glyceraldehyde 3-phosphate (R01068, EC 4.1.2.13). Catalysed by fructose-bisphosphate aldolase, class II: CQW49_18395.
  D-Glyceraldehyde 3-phosphate <=> Glycerone phosphate (R01015, EC 5.3.1.1). Catalysed by triosephosphate isomerase (TIM): CQW49_01355.
  D-Fructose 1-phosphate <=> Glycerone phosphate + D-Glyceraldehyde (R02568, EC 4.1.2.13). Catalysed by fructose-bisphosphate aldolase, class II: CQW49_18395.
  D-Mannose => D-Mannose 6-phosphate. Protein N(pi)-phospho-L-histidine + D-Mannose <=> Protein histidine + D-Mannose 6-phosphate (R02630, EC 2.7.1.191). Catalysed by mannose PTS system EIIA component: CQW49_12350.
  L-Fuculose 1-phosphate => (S)-Lactaldehyde + Glycerone phosphate. L-Fuculose 1-phosphate <=> Glycerone phosphate + (S)-Lactaldehyde (R02262, EC 4.1.2.17). Catalysed by L-fuculose-phosphate aldolase: CQW49_04400.
  L-Fucose => L-Fucono-1,5-lactone. L-Fucose + NAD+ <=> L-Fucono-1,5-lactone + NADH + H+ (R08926, EC 1.1.1.122). Catalysed by D-threo-aldose 1-dehydrogenase: CQW49_18340.

Modules complete in this genome
  GDP-L-Fuc biosynthesis, GDP-Man => GDP-L-Fuc (M01016)
  GDP-Man biosynthesis, Fru-6P => GDP-Man (M01000)
  GDP-D-Rha biosynthesis, GDP-Man => GDP-D-Rha (M01018)
